Threonine biosynthesis in Staphylococcus aureus sub aureus N315

Genome GCF_000009645.1 (Bacilli); 2 of 3 orthologous groups present.

- ThrB, Homoserine kinase (COG0083; EC 2.7.1.39): SA_RS06620 (WP_000073180.1, 304 aa)
- ThrC, Threonine synthase (COG0498; EC 4.2.3.1): SA_RS06615 (WP_001255461.1, 353 aa)
Not found in this genome: SrkA (COG2334)
